2-deoxy-D-ribose 1-phosphate degradation in Arthrobacter woluwensis

Class: Carbohydrate degradation. Proteins placed by automatic annotation (unreviewed entries).

Sub-pathway: D-glyceraldehyde 3-phosphate and acetaldehyde from 2-deoxy-alpha-D-ribose 1-phosphate
Step 2 of 2: deoxyribose-phosphate aldolase (EC 4.1.2.4). Genes: deoC (SAMN04489745_2803, A0A1H4SAU5)
  2-deoxy-D-ribose 5-phosphate = D-glyceraldehyde 3-phosphate + acetaldehyde [RHEA:12821]
